Riboflavin metabolism - Streptomyces castrisilvae
KEGG pathway scat00740
Organism: Streptomyces castrisilvae (Prokaryotes > Bacteria > Actinomycetota > Streptomyces)
Genes are placed on KEGG's reference pathway by orthology. The organism may not use every step.
Only part of this genome's gene assignments is listed here.
Class: Metabolism > Metabolism of cofactors and vitamins

Reactions:
- 2,5-Diamino-6-(5-phospho-D-ribosylamino)pyrimidin-4(3H)-one => 5-Amino-6-(5'-phosphoribosylamino)uracil. 2,5-Diamino-6-(5-phospho-D-ribosylamino)pyrimidin-4(3H)-one + H2O <=> 5-Amino-6-(5'-phosphoribosylamino)uracil + Ammonia (R03459, EC 3.5.4.26). Catalysed by diaminohydroxyphosphoribosylaminopyrimidine deaminase / 5-amino-6-(5-phosphoribosylamino)uracil reductase: ribD (P8A18_04155).
- 5-Amino-6-(5'-phosphoribosylamino)uracil => 5-Amino-6-(5'-phospho-D-ribitylamino)uracil. 5-Amino-6-(5'-phospho-D-ribitylamino)uracil + NADP+ <=> 5-Amino-6-(5'-phosphoribosylamino)uracil + NADPH + H+ (R03458, EC 1.1.1.193). Catalysed by diaminohydroxyphosphoribosylaminopyrimidine deaminase / 5-amino-6-(5-phosphoribosylamino)uracil reductase: ribD.
- 5-Amino-6-(1-D-ribitylamino)uracil + L-3,4-Dihydroxybutan-2-one 4-phosphate => 6,7-Dimethyl-8-(D-ribityl)lumazine. 5-Amino-6-(1-D-ribitylamino)uracil + L-3,4-Dihydroxybutan-2-one 4-phosphate <=> 6,7-Dimethyl-8-(D-ribityl)lumazine + 2 H2O + Orthophosphate (R04457, EC 2.5.1.78). Catalysed by 6,7-dimethyl-8-ribityllumazine synthase: ribH (P8A18_04135).
- FMN => Reduced FMN. Reduced FMN + NADP+ <=> FMN + NADPH + H+ (R05706, EC 1.5.1.38). Catalysed by FMN reductase: P8A18_15845.

Modules complete in this genome:
- Riboflavin biosynthesis, plants and bacteria, GTP => riboflavin/FMN/FAD (M00125)
